Protein biosynthesis > organelle machinery
Vanilla planifolia, MapMan bin assignment (PLAZA 5.0)

Identifier: 17.7
Parent bin: Protein biosynthesis
Child terms with annotated genes: Protein biosynthesis > organelle machinery > mitochondrial ribosome (48); Protein biosynthesis > organelle machinery > plastidial ribosome (51); Protein biosynthesis > organelle machinery > translation initiation (8); Protein biosynthesis > organelle machinery > translation elongation (10); Protein biosynthesis > organelle machinery > translation termination (12); Protein biosynthesis > organelle machinery > peptide deformylation (5)

Protein biosynthesis > organelle machinery > mitochondrial ribosome (48):
HPP92_000205, HPP92_000223, HPP92_001963, HPP92_002930, HPP92_004579, HPP92_004704, HPP92_005346, HPP92_005582, HPP92_005592, HPP92_005910, HPP92_006051, HPP92_008260, HPP92_008264, HPP92_008265, HPP92_008592, HPP92_008634, HPP92_008880, HPP92_009905, HPP92_011116, HPP92_011121, HPP92_011348, HPP92_011547, HPP92_012064, HPP92_012273, HPP92_013266,
HPP92_013271, HPP92_013597, HPP92_014441, HPP92_017694, HPP92_018469, HPP92_018530, HPP92_019309, HPP92_019612, HPP92_020066, HPP92_021567, HPP92_021911, HPP92_022648, HPP92_022668, HPP92_024649, HPP92_024654, HPP92_025894, HPP92_026061, HPP92_026149, HPP92_026358, HPP92_027134, HPP92_027258, HPP92_027846, HPP92_028632

Protein biosynthesis > organelle machinery > plastidial ribosome (51):
HPP92_000205, HPP92_000223, HPP92_003365, HPP92_003874, HPP92_003891, HPP92_004788, HPP92_005137, HPP92_005570, HPP92_006143, HPP92_007212, HPP92_007570, HPP92_009407, HPP92_009433, HPP92_009679, HPP92_010022, HPP92_010061, HPP92_010352, HPP92_011277, HPP92_011298, HPP92_012064, HPP92_012809, HPP92_013094, HPP92_013107, HPP92_013305, HPP92_013615,
HPP92_013744, HPP92_014186, HPP92_014295, HPP92_014818, HPP92_014888, HPP92_015050, HPP92_015293, HPP92_016045, HPP92_018477, HPP92_018485, HPP92_019612, HPP92_019871, HPP92_020399, HPP92_020672, HPP92_023973, HPP92_024239, HPP92_025128, HPP92_025265, HPP92_025270, HPP92_025634, HPP92_026860, HPP92_027715, HPP92_027718, HPP92_027956, HPP92_028394,
HPP92_028426

Protein biosynthesis > organelle machinery > translation initiation (8):
- HPP92_024416
- HPP92_017626
- HPP92_022180
- HPP92_018341
- HPP92_011058
- HPP92_022198
- HPP92_028071
- HPP92_016575

Protein biosynthesis > organelle machinery > translation elongation (10):
HPP92_000821, HPP92_011254, HPP92_018087, HPP92_020903, HPP92_020996, HPP92_021026, HPP92_021924, HPP92_021937, HPP92_024686, HPP92_025317

Protein biosynthesis > organelle machinery > translation termination (12):
HPP92_000813 HPP92_000817 HPP92_001435 HPP92_001437 HPP92_003581 HPP92_003744 HPP92_003762 HPP92_016928 HPP92_021402 HPP92_021444 HPP92_021932 HPP92_027105

Protein biosynthesis > organelle machinery > peptide deformylation (5):
- HPP92_024132
- HPP92_016034
- HPP92_016014
- HPP92_016020
- HPP92_016029
